Ribosome - Klebsiella quasivariicola
KEGG pathway kqv03010
Organism: Klebsiella quasivariicola (Prokaryotes > Bacteria > Enterobacteria > Klebsiella)
The steps and any description are KEGG's general ones. This genome's genes are matched to them by orthology.
Only part of this genome's gene assignments is listed here.
Class: Genetic Information Processing > Translation

[Genes]
- B8P98_26410: 50S ribosomal protein L10 [K02864]
- rplK (B8P98_26425): large subunit ribosomal protein L11 [K02867]
- B8P98_02155: 50S ribosomal protein L15 [K02876]
- rplQ (B8P98_02190): large subunit ribosomal protein L17 [K02879]
- rplS (B8P98_06500): large subunit ribosomal protein L19 [K02884]
- rplU (B8P98_02790): large subunit ribosomal protein L21 [K02888]
- rplV (B8P98_02085): large subunit ribosomal protein L22 [K02890]
- B8P98_08685: 50S ribosomal protein L25 [K02897]
- rpmA (B8P98_02795): large subunit ribosomal protein L27 [K02899]
- B8P98_00690: 50S ribosomal protein L28 [K02902]
- rpmG (B8P98_00695): large subunit ribosomal protein L33 [K02913]
- rpmH (B8P98_27835): large subunit ribosomal protein L34 [K02914]
- B8P98_02120: 50S ribosomal protein L5 [K02931]
- B8P98_18570: 30S ribosomal protein S1 [K02945]
- B8P98_06485: 30S ribosomal protein S16 [K02959]
- rpsR (B8P98_25150): small subunit ribosomal protein S18 [K02963]
- rpsB (B8P98_22700): small subunit ribosomal protein S2 [K02967]
- rpsE (B8P98_02145): small subunit ribosomal protein S5 [K02988]
- B8P98_25160: 30S ribosomal protein S6 [K02990]
- rpsH (B8P98_02130): small subunit ribosomal protein S8 [K02994]
